L-serine biosynthesis in Ligilactobacillus apodemi DSM 16634 = JCM 16172

Class: Amino-acid biosynthesis. Proteins placed by automatic annotation (unreviewed entries).

Sub-pathway: L-serine from 3-phospho-D-glycerate
Step 2 of 3: phosphoserine transaminase (EC 2.6.1.52). Genes: serC (FC32_GL001926, A0A0R1U5B0)
  O-phospho-L-serine + 2-oxoglutarate = 3-phosphooxypyruvate + L-glutamate [RHEA:14329]
  4-(phosphooxy)-L-threonine + 2-oxoglutarate = (R)-3-hydroxy-2-oxo-4-phosphooxybutanoate + L-glutamate [RHEA:16573]
